Lipid IV(A) biosynthesis in Mesorhizobium plurifarium

Class: Glycolipid biosynthesis. Proteins placed by automatic annotation (unreviewed entries).

Sub-pathway: lipid IV(A) from (3R)-3-hydroxytetradecanoyl-[acyl-carrier-protein] and UDP-N-acetyl-alpha-D-glucosamine
Step 1 of 6: acyl-[acyl-carrier-protein]--UDP-N-acetylglucosamine O-acyltransferase (EC 2.3.1.129). Genes: lpxA (MPL3356_160154, A0A090DGG2)
  a (3R)-hydroxyacyl-[ACP] + UDP-N-acetyl-alpha-D-glucosamine = a UDP-3-O-[(3R)-3-hydroxyacyl]-N-acetyl-alpha-D-glucosamine + holo-[ACP] [RHEA:67812]
Step 2 of 6: UDP-3-O-acyl-N-acetylglucosamine deacetylase (EC 3.5.1.108). Genes: lpxC (MPL3356_60441, A0A090EEP3)
  a UDP-3-O-[(3R)-3-hydroxyacyl]-N-acetyl-alpha-D-glucosamine + H2O = a UDP-3-O-[(3R)-3-hydroxyacyl]-alpha-D-glucosamine + acetate [RHEA:67816]
Step 6 of 6: tetraacyldisaccharide 4'-kinase (EC 2.7.1.130). Genes: lpxK (MPL3356_320044, A0A090FNR2)
  a lipid A disaccharide + ATP = a lipid IVA + ADP + H(+) [RHEA:67840]
